Pathway: Glutathione metabolism - Candidatus Competibacteraceae bacterium Lyne_18-Q3-R50-59_BATAC.383_cln
KEGG pathway cbly00480
Organism: Candidatus Competibacteraceae bacterium Lyne_18-Q3-R50-59_BATAC.383_cln (Prokaryotes > Bacteria > other Gammaproteobacteria > unclassified Gammaproteobacteria)
Genes are placed on KEGG's reference pathway by orthology. The organism may not use every step.
Only part of this genome's gene assignments is listed here.
Class: Metabolism > Metabolism of other amino acids

[Reactions]
- gamma-L-Glutamyl-L-cysteine => Glutathione. ATP + gamma-L-Glutamyl-L-cysteine + Glycine <=> ADP + Orthophosphate + Glutathione (R00497, EC 6.3.2.3). Catalysed by glutathione synthase: gshB (IPM89_13545).
- NADPH + Glutathione disulfide => NADP+ + Glutathione. 2 Glutathione + NADP+ <=> Glutathione disulfide + NADPH + H+ (R00115, EC 1.8.1.7). Catalysed by glutathione reductase (NADPH): gorA (IPM89_09145).
- Cys-Gly => Glycine + L-Cysteine. Cys-Gly + H2O <=> L-Cysteine + Glycine (R00899, EC 3.4.11.2). Catalysed by aminopeptidase N: pepN (IPM89_02240).
- R-S-Cysteinylglycine => S-Substituted L-cysteine + Glycine. R-S-Cysteinylglycine + H2O <=> S-Substituted L-cysteine + Glycine (R04951, EC 3.4.11.2). Catalysed by aminopeptidase N: pepN.
- NADP+ => NADPH. Isocitrate + NADP+ <=> 2-Oxoglutarate + CO2 + NADPH + H+ (R00267, EC 1.1.1.42). Catalysed by isocitrate dehydrogenase: icd (IPM89_12885).
